Tricarboxylic acid cycle in Rynchops niger

Class: Carbohydrate metabolism. Proteins placed by automatic annotation (unreviewed entries).

Sub-pathway: isocitrate from oxaloacetate
Step 2 of 2: aconitate hydratase (EC 4.2.1.3). Genes: Aco2 (RYNNIG_R08141, A0A7L1JM60)
  citrate = D-threo-isocitrate [RHEA:10336]

Sub-pathway: succinate from succinyl-CoA (ligase route)
Step 1 of 1: succinate--CoA ligase (ADP-forming) (EC 6.2.1.5). Genes: Sucla2 (RYNNIG_R11365, A0A7L1K671)
  succinate + ATP + CoA = succinyl-CoA + ADP + phosphate [RHEA:17661]
Step 1 of 1: succinate--CoA ligase (GDP-forming) (EC 6.2.1.4). Genes: Suclg2 (RYNNIG_R09189, A0A7L1JXX2)
  GTP + succinate + CoA = succinyl-CoA + GDP + phosphate [RHEA:22120]

Sub-pathway: fumarate from succinate (eukaryal route)
Step 1 of 1: succinate dehydrogenase (EC 1.3.5.1). Genes: Sdhb (RYNNIG_R05275, A0A7L1K567)
  a quinone + succinate = fumarate + a quinol [RHEA:40523]
  (R)-malate + a quinone = enol-oxaloacetate + a quinol [RHEA:79827]
  (S)-malate + a quinone = enol-oxaloacetate + a quinol [RHEA:79831]
Step 1 of 1: succinate dehydrogenase (EC 1.3.5.1). Genes: Sdha (RYNNIG_R05051, A0A7L1JE48)
  a quinone + succinate = fumarate + a quinol [RHEA:40523]
  (S)-malate + a quinone = enol-oxaloacetate + a quinol [RHEA:79831]
  (R)-malate + a quinone = enol-oxaloacetate + a quinol [RHEA:79827]
  a ubiquinone + succinate = a ubiquinol + fumarate [RHEA:13713]

Sub-pathway: (S)-malate from fumarate
Step 1 of 1: fumarate hydratase (EC 4.2.1.2). Genes: Fh (RYNNIG_R05058, A0A7L1JDR6)
  (S)-malate = fumarate + H2O [RHEA:12460]
